Biotin biosynthesis in Staphylococcus intermedius NCTC 11048

Class: Cofactor biosynthesis. Proteins placed by automatic annotation (unreviewed entries).

Sub-pathway: biotin from 7,8-diaminononanoate
Step 2 of 2: biotin synthase (EC 2.8.1.6). Genes: bioB (NCTC11048_00344, A0A380G2X1)
  (4R,5S)-dethiobiotin + (sulfur carrier)-SH + 2 reduced [2Fe-2S]-[ferredoxin] + 2 S-adenosyl-L-methionine = (sulfur carrier)-H + biotin + 2 5'-deoxyadenosine + 2 L-methionine + 2 oxidized [2Fe-2S]-[ferredoxin] [RHEA:22060]
